A KEGG organism pathway
Organism: Aeropyrum pernix (Prokaryotes > Archaea > Thermoproteota > Aeropyrum)
Projected from a reference pathway through KEGG orthologs, so not all of it need apply to this organism.

Genes
* pstS (APE_0045): phosphate ABC transporter, phosphate binding protein [K02040]
* APE_1694.1: cytochrome AA3 controlling protein [K02259; EC 1.17.99.9]
* mcl (APE_0311): malyl-CoA lyase [K01644; EC 4.1.3.34]
* citG (APE_1715.1): 2-(5'-triphosphoribosyl)-3'-dephosphocoenzyme-A synthase [K05966; EC 2.4.2.52]
* APE_0392: malate dehydrogenase [K00027; EC 1.1.1.38]
* narG (APE_1288.1): nitrate reductase, alpha subunit [K00370; EC 1.7.5.1, 1.7.99.-]
* narH (APE_1294.1): nitrate reductase, beta subunit [K00371; EC 1.7.5.1, 1.7.99.-]
* narJ (APE_1300.1): nitrate reductase delta subunit [K00373]
* glnA (APE_2142.1): glutamine synthetase [K01915; EC 6.3.1.2]
* APE_2380.1: hypothetical protein [K02106]
* APE_2381.1: hypothetical protein [K02106]
* APE_0929.1: putative 3-ketoacyl-CoA thiolase [K00626; EC 2.3.1.9]
* APE_2108: acetyl-CoA acetyltransferase [K00626; EC 2.3.1.9]
* APE_2382.1: conserved hypothetical protein [K00626; EC 2.3.1.9]
* APE_2384: conserved hypothetical protein [K00626; EC 2.3.1.9]

This pathway is Two-component system - Aeropyrum pernix.
KEGG pathway ape02020
Class: Environmental Information Processing > Signal transduction

Two-component signal transduction systems enable bacteria to sense, respond, and adapt to changes in their environment or in their intracellular state. Each two-component system consists of a sensor protein-histidine kinase (HK) and a response regulator (RR). In the prototypical two-component pathway, the sensor HK phosphorylates its own conserved His residue in response to a signal(s) in the environment. Subsequently, the phosphoryl group of HK is transferred onto a specific Asp residue on the RR. The activated RR can then effect changes in cellular physiology, often by regulating gene expression. Two-component pathways thus often enable cells to sense and respond to stimuli by inducing changes in transcription.
